Organism: Lottia gigantea. Proteins placed by automatic annotation (unreviewed entries).

Sub-pathway: dTMP from thymine
Step 1 of 2: thymidine phosphorylase (EC 2.4.2.4); pyrimidine-nucleoside phosphorylase (EC 2.4.2.2). Genes: LOTGIDRAFT_218516 (V3ZEZ2)
  thymidine + phosphate = 2-deoxy-alpha-D-ribose 1-phosphate + thymine [RHEA:16037]

Pathway: dTMP biosynthesis via salvage pathway (pyrimidine metabolism) in Lottia gigantea.
